343874.12 (emmamglass/ProbioticsAndWomensHealth): Carotenoid biosynthesis
Organism: Empedobacter falsenii
4 reactions and 2 genes.
The model file names no subsystems; reactions are grouped by the subsystem or pathway that their identifiers have in BiGG, VMH, KEGG or MetaCyc, so a group may be only a fragment of its pathway.
The model names genes by KEGG entries, such as psei:GCE65_12340. These are probably homologs, not this organism's own genes.

1. Lycopene Beta-Cyclase (rxn26505_c), EC 5.5.1.19
   Lycopene => gamma-Carotene  (cytosol)
   Genes: psei:GCE65_12340

2. Prephytoene-Diphosphate Synthase (rxn27520_c), EC 2.5.1.32, 2.5.1.99
   2 Geranylgeranyl diphosphate => PPi + H+ + Prephytoene diphosphate  (cytosol)
   Genes: efal:FH779_06985

3. Prephytoene-Diphosphate Synthase (rxn28890_c), EC 2.5.1.32
   Prephytoene diphosphate <=> 15-cis-Phytoene + PPi + H+  (cytosol)
   Genes: efal:FH779_06985

4. PSase (rxn28382_c), EC 2.5.1.32
   Prephytoene diphosphate <=> Phytoene + PPi + H+  (cytosol)
   Genes: efal:FH779_06985